Protein lipoylation via exogenous pathway in Neogobius melanostomus

Class: Protein modification. Proteins placed by automatic annotation (unreviewed entries).

Other members. Genes: ENSNMLG00000002807.1 (A0A8C6SB46)
